KBase model GCF_000195975.1: genome-scale metabolic model of Parasynechococcus marenigrum WH 8102

The model has 934 reactions, 903 metabolites and 574 genes. Metabolites by compartment: cytosol 854, extracellular space 49.
The model file names no subsystems; reactions are grouped by the subsystem or pathway that their identifiers have in BiGG, VMH, KEGG or MetaCyc, so a group may be only a fragment of its pathway.

Subsystems (reactions, genes):
- Reactions with no subsystem: 198, 167
- Exchange and demand reactions: 52, 0
- Porphyrin and chlorophyll metabolism: 46, 37
- Purine metabolism: 38, 29
- Glycerophospholipid metabolism: 38, 6
- Pyrimidine metabolism: 37, 25
- Transport: 34, 19
- Fatty acid biosynthesis: 30, 11
- Cysteine and methionine metabolism: 24, 19
- Phenylalanine, tyrosine and tryptophan biosynthesis: 19, 18
- Glycolysis / Gluconeogenesis: 18, 20
- Lipopolysaccharide biosynthesis: 18, 9
- Arginine and proline metabolism: 17, 14
- Folate biosynthesis: 16, 16
- Glycine, serine and threonine metabolism: 16, 16
- Ubiquinone and other terpenoid-quinone biosynthesis: 15, 11
- Amino sugar and nucleotide sugar metabolism: 15, 20
- Oxidative Phosphorylation: 12, 15
- Terpenoid backbone biosynthesis: 12, 7
- Pentose phosphate pathway: 12, 11
- Pantothenate and CoA biosynthesis: 11, 7
- Histidine metabolism: 11, 13
- Alanine, aspartate and glutamate metabolism: 11, 12
- Nicotinate and nicotinamide metabolism: 11, 11
- Lipopolysaccharide Biosynthesis / Recycling: 10, 0
- Riboflavin metabolism: 9, 6
- Transport, Inner Membrane: 9, 6
- Glyoxylate and dicarboxylate metabolism: 9, 7
- Valine, leucine and isoleucine biosynthesis: 8, 6
- Peptidoglycan biosynthesis: 7, 4
- Vitamin B6 metabolism: 7, 5
- Lysine biosynthesis: 7, 4
- Cofactor and Prosthetic Group Biosynthesis: 6, 9
- Streptomycin biosynthesis: 6, 7
- Citrate cycle (TCA cycle): 6, 4
- One carbon pool by folate: 6, 3
- Glutathione metabolism: 5, 7
- Pyruvate metabolism: 5, 5
- Fructose and mannose metabolism: 5, 6
- Thiamine metabolism: 5, 4
- Starch and sucrose metabolism: 5, 3
- Inorganic Ion Transport and Metabolism: 5, 13
- Nitrogen metabolism: 5, 5
- Carbon fixation in photosynthetic organisms: 5, 6
- Propanoate metabolism: 4, 2
- Alternate Carbon Metabolism: 4, 4
- Phenylalanine metabolism: 3, 3
- Glycerolipid metabolism: 3, 3
- Valine, leucine and isoleucine degradation: 3, 1
- Citric Acid Cycle: 3, 3
- D-Glutamine and D-glutamate metabolism: 3, 3
- Biotin metabolism: 3, 3
- beta-Alanine metabolism: 3, 2
- Inositol phosphate metabolism: 2, 1
- Methane metabolism: 2, 2
- Aminobenzoate degradation: 2, 7
- superpathway of chorismate metabolism: 2, 1
- Lipid A-core biosynthesis (E. coli K-12): 2, 1
- adenosylcobalamin biosynthesis II (aerobic): 2, 1
- D-Alanine metabolism: 2, 1
- Transport, extracellular: 2, 1
- aerobic respiration I (cytochrome c): 2, 4
- long-chain fatty acid activation: 2, 1
- superpathway of (Kdo)2-lipid A biosynthesis: 1, 1
- (aminomethyl)phosphonate degradation: 1, 2
- Cysteine Metabolism: 1, 2
- Taurine and hypotaurine metabolism: 1, 1
- Transport, Vacuolar: 1, 0
- Purine and Pyrimidine Biosynthesis: 1, 1
- poly(ribitol phosphate) wall teichoic acid biosynthesis I (B. subtilis): 1, 1
- Cyanoamino acid metabolism: 1, 1
- Teichoic acid biosynthesis: 1, 1
- superpathway of phospholipid biosynthesis I (bacteria): 1, 2
- Peptidoglycan Metabolism: 1, 1
- Lipoic acid metabolism: 1, 1
- TCA cycle VII (acetate-producers): 1, 1
- Lysine degradation: 1, 0
- Galactose metabolism: 1, 4
- Oxidoreduction of electron transfer metabolites: 1, 6
- rubber biosynthesis: 1, 1
- heterolactic fermentation: 1, 1
- ATP biosynthesis: 1, 6
- Butanoate metabolism: 1, 1
- ophiobolin F biosynthesis: 1, 1
- enterobacterial common antigen biosynthesis: 1, 2
- Quinone Biosynthesis: 1, 1
- Selenocompound metabolism: 1, 1
- Methionine and cysteine metabolism: 1, 1
- Carbon fixation pathways in prokaryotes: 1, 2
- Channel-type facilitator: 1, 2
- Styrene degradation: 1, 1
- trehalose biosynthesis I: 1, 1
- Nucleotide Metabolism: 1, 1
- superpathway of histidine, purine, and pyrimidine biosynthesis: 1, 1
- Transport, Outer Membrane Porin: 1, 1
- Tryptophan metabolism: 1, 1
- superpathway of purine nucleotides de novo biosynthesis II: 1, 1
- pentose phosphate pathway (oxidative branch) I: 1, 1
- Fatty acid activation: 1, 1
- Valine, leucine, and isoleucine metabolism: 1, 0
- L-leucine degradation I: 1, 0
- Toluene degradation: 1, 0
- L-isoleucine degradation I: 1, 0
- Lipids: 1, 0
- L-lysine biosynthesis I: 1, 0
- Fatty acid synthesis: 1, 0
- Sulfur metabolism: 1, 0

Biomass reaction GramNegativeBiomass auto biomass: 35.5403 H2O + 40.1102 ATP + 0.00309647 NAD + 0.00309647 NADP + 0.00309647 CoA + 0.00309647 FAD + 0.00309647 Pyridoxal phosphate + 0.00309647 S-Adenosyl-L-methionine + 0.219088 L-Glutamate + 0.00309647 Heme + 0.00309647 Mn2+ + 0.50987 Glycine + 0.00309647 Zn2+ + 0.427934 L-Alanine + 0.135407 GTP + 0.285438 L-Lysine + 0.200831 L-Aspartate + 0.00309647 GSH + 0.00309647 Sulfate + 0.246697 L-Arginine + 0.0841036 CTP + 0.219088 L-Glutamine + 0.179456 L-Serine + 0.00309647 TPP + 0.00309647 Cu2+ + 0.127801 L-Methionine + 0.0908319 UTP + 0.00309647 Ca2+ + 0.0472019 L-Tryptophan + 0.154519 L-Phenylalanine + 0.120677 L-Tyrosine + 0.0761465 L-Cysteine + 0.00309647 Tetrahydrofolate + 0.00309647 Cl- + 0.375389 L-Leucine + 0.0130075 dATP + 0.00309647 Putrescine + 0.0792636 L-Histidine + 0.184355 L-Proline + 0.200831 L-Asparagine + 0.00309647 Co2+ + 0.352233 L-Valine + 0.211073 L-Threonine + 0.00309647 Calomide + 0.00309647 10-Formyltetrahydrofolate + 0.00309647 K+ + 0.00309647 Riboflavin + 0.0190307 dGTP + 0.00309647 Mg + 0.00309647 Spermidine + 0.241799 L-Isoleucine + 0.00309647 5-Methyltetrahydrofolate + 0.0190307 dCTP + 0.0130075 TTP + 0.00309647 Siroheme + 0.0250106 Bactoprenyl diphosphate + 0.00309647 Fe2+ + 0.00309647 fe3 + 0.00309647 ACP + 0.00309647 2-Demethylmenaquinone 8 + 0.0250106 core oligosaccharide lipid A + 0.00309647 Menaquinone 8 + 0.010648 phosphatidylethanolamine dioctadecanoyl + 0.010648 Phosphatidylglycerol dioctadecanoyl + 0.00309647 Ubiquinone-8 + 0.0250106 Peptidoglycan polymer (n subunits) + 0.010648 Diisoheptadecanoylphosphatidylethanolamine + 0.010648 Dianteisoheptadecanoylphosphatidylethanolamine + 0.010648 Diisoheptadecanoylphosphatidylglycerol + 0.010648 Dianteisoheptadecanoylphosphatidylglycerol + 0.010648 Stearoylcardiolipin (B. subtilis) + 0.010648 Isoheptadecanoylcardiolipin (B. subtilis) + 0.010648 Anteisoheptadecanoylcardiolipin (B. subtilis) + Protein biosynthesis + DNA replication + RNA transcription => 40 ADP + 39.9969 Phosphate + 0.484595 PPi + 40 H+ + 0.00309647 Dimethylbenzimidazole + 0.00309647 Cobinamide + Biomass + 0.00309647 apo-ACP + 0.0250106 Peptidoglycan polymer (n-1 subunits)